Glucan Metabolism in Lentimicrobium saccharophilum TBC1
Subsystem of EMBL GEMs Lentimicrobium saccharophilum TBC1, a genome-scale metabolic model of Lentimicrobium saccharophilum TBC1. It holds 5 reactions and 3 genes.
The model file names no subsystems; reactions are grouped by the subsystem or pathway that their identifiers have in BiGG, VMH, KEGG or MetaCyc, so a group may be only a fragment of its pathway.

- 3 H2O + Beta-1,3/1,4-glucan (Barley, n=4, Glc beta1->3,4 Glc) → 4 D-Glucose in the cytosol. Glucan hydrolysis by beta-1,4- and beta-1,3 glucosidase, encoded by WP_062037042.1 or WP_062038164.1.
- 5 H2O + Beta-1,3/1,4-glucan (Barley, n=6, Glc beta1->3,4 Glc) → 6 D-Glucose in the cytosol. Glucan hydrolysis by beta-1,4- and beta-1,3 glucosidase, encoded by WP_062037042.1 or WP_062038164.1.
- 249 H2O + Beta-1,3/1,4-glucan (Barley, n=1500, Glc beta1->3,4 Glc) → 250 Beta-1,3/1,4-glucan (Barley, n=6, Glc beta1->3,4 Glc) in the extracellular space. Glucan hydrolysis by beta-1,4- and beta-1,3 glucosidase, encoded by WP_062038077.1.
- 309 H2O + Beta-1,3/1,4-glucan (Barley, n=1500, Glc beta1->3,4 Glc) → 180 Beta-1,3/1,4-glucan (Barley, n=4, Glc beta1->3,4 Glc) + 130 Beta-1,3/1,4-glucan (Barley, n=6, Glc beta1->3,4 Glc) in the extracellular space. Glucan hydrolysis by beta-1,4- and beta-1,3 glucosidase, encoded by WP_062038077.1.
- 374 H2O + Beta-1,3/1,4-glucan (Barley, n=1500, Glc beta1->3,4 Glc) → 375 Beta-1,3/1,4-glucan (Barley, n=4, Glc beta1->3,4 Glc) in the extracellular space. Glucan hydrolysis by beta-1,4- and beta-1,3 glucosidase, encoded by WP_062038077.1.